AGORA2 Nevskia ramosa DSM 11499: Ubiquinone and other terpenoid-quinone biosynthesis
Organism: Nevskia ramosa DSM 11499
12 reactions and 9 genes.
Reactions are grouped by the subsystem they have in other AGORA2 strains.

1. oxidoreductase (2OMMBOX), EC 1.14.13.-
   2-Octaprenyl-3-methyl-6-methoxy-1,4-benzoquinone + NADPH + O2 → H2O + NADP+ + 2-Octaprenyl-3-methyl-5-hydroxy-6-methoxy-1,4-benzoquinone  (cytoplasm)
   Genes: g.207204.CDS.1911
   MetaNetX MNXR60025

2. 3-demethylubiquinone-9 3-o-methyltransferase (DMQMT2), EC 2.1.1.64
   S-Adenosyl-L-methionine + 2-Octaprenyl-3-methyl-5-hydroxy-6-methoxy-1,4-benzoquinone ⇌ S-Adenosyl-L-homocysteine + Ubiquinone-8  (cytoplasm)
   Genes: g.207204.CDS.804
   MetaNetX MNXR85363

3. S-adenosylmethione:2-demthylmenaquinone methyltransferase (menaquinone 7), reversed (AMMQT7rev), EC 2.1.1.163
   S-Adenosyl-L-homocysteine + H+ + Menaquinone 7 → 2-Demethylmenaquinone 7 + S-Adenosyl-L-methionine  (cytoplasm)
   MetaNetX MNXR81103

4. 1,4-dihydroxy-2-naphthoate polyprenyltransferase (DHNAOT7), EC 2.5.1.74
   2-Demethylmenaquinone 7 + CO2 + NADH + Diphosphate → 1,4-Dihydroxy-2-naphthoate + all-trans-Heptaprenyl diphosphate + NAD+  (cytoplasm)
   MetaNetX MNXR79883

5. 1,4-dihydroxy-2-naphthoate octaprenyltransferase (DHNAOT4), EC 2.5.1.74
   1,4-Dihydroxy-2-naphthoate + H+ + all-trans-Octaprenyl diphosphate → 2-Demethylmenaquinol 8 + CO2 + Diphosphate  (cytoplasm)
   MetaNetX MNXR55224

6. S-adenosylmethione:2-demthylmenaquinone methyltransferase (menaquinone 8) (AMMQT8r)
   2-Demethylmenaquinone 8 + S-Adenosyl-L-methionine ⇌ S-Adenosyl-L-homocysteine + H+ + Menaquinone 8  (cytoplasm)
   Genes: g.207204.CDS.1317
   MetaNetX MNXR68360

7. 2-heptaprenyl-1,4-naphthoquinone methyltransferase (EC 2.1.1.163) (PHYQS), EC 2.1.1.-
   S-Adenosyl-L-methionine + Demethylphylloquinone ⇌ S-Adenosyl-L-homocysteine + H+ + phylloquinone  (cytoplasm)
   Genes: g.207204.CDS.1317 or g.207204.CDS.1317
   MetaNetX MNXR74897

8. 2-octaprenyl-6-hydroxyphenol methylase (OHPHM), EC 2.1.1.222, 2.1.1.64
   2-Octaprenyl-6-hydroxyphenol + S-Adenosyl-L-methionine → 2-Octaprenyl-6-methoxyphenol + S-Adenosyl-L-homocysteine + H+  (cytoplasm)
   Genes: g.207204.CDS.804
   MetaNetX MNXR3953

9. 2-octaprenyl-6-methoxyphenol hydroxylase (2OMPHH), EC 1.14.13.-
   2-Octaprenyl-6-methoxyphenol + O2 → 2-Octaprenyl-6-methoxy-1,4-benzoquinone + H2O  (cytoplasm)
   Genes: g.207204.CDS.1001
   MetaNetX MNXR80794

10. Hydroxybenzoate octaprenyltransferase (HBZOPT), EC 2.5.1.39
   4-hydroxybenzoate + all-trans-Octaprenyl diphosphate → 3-Octaprenyl-4-hydroxybenzoate + Diphosphate  (cytoplasm)
   Genes: g.207204.CDS.544
   MetaNetX MNXR55621

11. R04987 (NOPHMO), EC 1.14.13.-
   2-Octaprenylphenol + H+ + NADPH + O2 → 2-Octaprenyl-6-hydroxyphenol + H2O + NADP+  (cytoplasm)
   Genes: g.207204.CDS.70 or g.207204.CDS.1610
   MetaNetX MNXR15867

12. naphthoate synthase (NPHS), EC 4.1.3.36
   O-Succinylbenzoyl-CoA → CoA + 1,4-Dihydroxy-2-naphthoate  (cytoplasm)
   Genes: g.207204.CDS.487 or g.207204.CDS.55
   MetaNetX MNXR3857